Organism: Actibacterium EMB200-NS6, genome GCF_001305615.1 (Alphaproteobacteria); 1 of 27 orthologous groups of one pathway present.

- PilF, Type IV pilus assembly pilotin PilF, contains TPR repeats (COG3063): TQ29_RS16950 (WP_054540130.1, 717 aa)
Not found in this genome: EpsS (COG6003), FimT (COG4970), GspC (COG3031), GspD (COG1450), GspE (COG2804), GspF (COG1459), GspL (COG4972), GspM (COG3166), GspN (COG6001), GspO (COG1989), GspO (COG2165), GspS (COG6002), ComE (COG4796), PulJ (COG4795), PilO (COG3167), FimV (COG3170), PilA (COG4969), PilE (COG4968), PilJ (COG6004), PilT (COG2805), PilV (COG4967), PilW (COG4966), PilX (COG4726), PilY1 (COG3419), PilX2 (COG6006), PilY2 (COG6005)

Pathway or system: Type II secretion/Type IV pili.
